Organism: Acinetobacter ursingii ANC 3649. Proteins placed by automatic annotation (unreviewed entries).

Member: chorismate lyase (EC 4.1.3.40). Genes: ubiC (F942_01870, N9C174)
  chorismate = 4-hydroxybenzoate + pyruvate [RHEA:16505]
Member: 4-hydroxybenzoate polyprenyltransferase (EC 2.5.1.39). Genes: ubiA (F942_01871, N9DGH2)
  all-trans-octaprenyl diphosphate + 4-hydroxybenzoate = 4-hydroxy-3-(all-trans-octaprenyl)benzoate + diphosphate [RHEA:27782]
Member: 2-methoxy-6-polyprenyl-1,4-benzoquinol methylase (EC 2.1.1.201); demethylmenaquinone methyltransferase (EC 2.1.1.163). Genes: ubiE (F942_00271, N9C5L5)
  a 2-methoxy-6-(all-trans-polyprenyl)benzene-1,4-diol + S-adenosyl-L-methionine = a 5-methoxy-2-methyl-3-(all-trans-polyprenyl)benzene-1,4-diol + S-adenosyl-L-homocysteine + H(+) [RHEA:28286]
  a 2-demethylmenaquinol + S-adenosyl-L-methionine = a menaquinol + S-adenosyl-L-homocysteine + H(+) [RHEA:42640]
Member: 3-demethylubiquinol 3-O-methyltransferase (EC 2.1.1.64); 2-polyprenyl-6-hydroxyphenol methylase (EC 2.1.1.222). Genes: ubiG (F942_00034, N9DE13)
  a 3-demethylubiquinol + S-adenosyl-L-methionine = a ubiquinol + S-adenosyl-L-homocysteine + H(+) [RHEA:44380]
  a 3-(all-trans-polyprenyl)benzene-1,2-diol + S-adenosyl-L-methionine = a 2-methoxy-6-(all-trans-polyprenyl)phenol + S-adenosyl-L-homocysteine + H(+) [RHEA:31411]
Member: 3-demethoxyubiquinol 3-hydroxylase (EC 1.14.99.60). Genes: coq7 (F942_02485, N9DF38)
  a 5-methoxy-2-methyl-3-(all-trans-polyprenyl)benzene-1,4-diol + AH2 + O2 = a 3-demethylubiquinol + A + H2O [RHEA:50908]
Other members. Genes: F942_02835 (N9D781), F942_02836 (N9DCQ3)

Pathway: ubiquinone biosynthesis (cofactor biosynthesis) in Acinetobacter ursingii ANC 3649.
